Organism: Cucumis sativus L.
Source: MapMan bin assignment (PLAZA 5.0)

A-class protein (1):
CsaV3_3G034560

B-G-class protein (9):
CsaV3_3G033410, CsaV3_2G013680, CsaV3_3G043950, CsaV3_3G012630, CsaV3_1G040330, CsaV3_5G010620, CsaV3_4G026750, CsaV3_7G034850, CsaV3_2G004000

H-class protein (1):
CsaV3_4G033520

MapMan bin: Vesicle trafficking > post-Golgi trafficking > vesicle tethering > RAB-GTPase membrane association > RAB-GDI displacement factor (GDF) activities
Identifier: 22.3.4.4.3
Parent bin: Vesicle trafficking > post-Golgi trafficking > vesicle tethering > RAB-GTPase membrane association
Child terms with annotated genes: Vesicle trafficking > post-Golgi trafficking > vesicle tethering > RAB-GTPase membrane association > RAB-GDI displacement factor (GDF) activities > A-class Rab-GDF protein (1); Vesicle trafficking > post-Golgi trafficking > vesicle tethering > RAB-GTPase membrane association > RAB-GDI displacement factor (GDF) activities > B-G-class Rab-GDF protein (9); Vesicle trafficking > post-Golgi trafficking > vesicle tethering > RAB-GTPase membrane association > RAB-GDI displacement factor (GDF) activities > H-class Rab-GDF protein (1)
